Organism: Halopseudomonas yangmingensis. Proteins placed by automatic annotation (unreviewed entries).

Sub-pathway: L-glutamate from L-proline
Step 2 of 2: L-glutamate gamma-semialdehyde dehydrogenase (EC 1.2.1.88); proline dehydrogenase (EC 1.5.5.2). Genes: SAMN05216217_11171 (A0A1I4SU34)
  L-glutamate 5-semialdehyde + NAD(+) + H2O = L-glutamate + NADH + 2 H(+) [RHEA:30235]
  L-proline + a quinone = (S)-1-pyrroline-5-carboxylate + a quinol + H(+) [RHEA:23784]

Pathway: L-proline degradation into L-glutamate (amino-acid degradation) in Halopseudomonas yangmingensis.
